ApoE and miR-146 in inflammation and atherosclerosis
Organism: Equus caballus. WikiPathways WP3926.
This pathway was inferred from Mus musculus pathway "ApoE and miR-146 in inflammation and atherosclerosis", WP3592 revision 89801, with a 90.0% conversion rate.
Classified as: macrophage; monocyte; disease pathway; atherosclerosis

Apolipoprotein E (ApoE) enhances purine-rich PU-box-binding protein 1 (PU.1)-dependent miR-146a transcription to suppress nuclear factor-κB (NF-κB)-driven monocyte and macrophage activation and thereby inflammation and atherosclerosis.

Environmental ligands of toll-like receptors (TLRs), including lipopolysaccharide (LPS) and oxidized low-density lipoprotein (oxLDL), caused by hyperlipidemia provoke inflammatory signaling in monocytes and macrophages resulting in NF-κB activation. Gene transcription from NF-κB activity results in the production of inflammatory mediators, including proatherogenic cytokines. It also results in the production of primary miR-146a (pri-miR-146a) that is subsequently processed into mature miR-146a that silences the expression of key TLR-adaptor molecules interleukin-1 receptor-associated kinase 1 (IRAK1) and TNF receptor-associated factor 6 (TRAF6). The production of miR-146a thereby serves as a regulatory feedback loop to suppress NF-κB activity and resolve inflammation. Findings from our study identified that cellular apoE expression contributes to amplify this regulatory feedback loop by increasing PU.1-dependent transcription of pri-miR-146a and thereby mature miR-146a production.

Proteins on this pathway have targeted assays available via the CPTAC Assay Portal.

How the pathway is wired (the order is not curated; it follows the arrows of the diagram):
1. Lipopolysaccharide binds TLR4
2. TLR4 binds (IRAK1, TRAF6)
3. (IRAK1, TRAF6) -> RELA {P}
4. ox-LDL binds TLR2
5. TLR2 binds (IRAK1, TRAF6)
6. HDL -> HDL (promoted by APOE; PMID 30101215)
7. APOE -> SPI1
8. SPI1 drives transcription or translation of pri-miR-146a
9. pri-miR-146a => pre-miR-146a [nucleus]
10. pre-miR-146a [nucleus] => pre-miR-146a
11. pre-miR-146a => MIR146A
12. MIR146A -| (IRAK1, TRAF6)
13. (NFKB2, RELA {P}) => (RELA {P}, NFKB2)
14. (RELA {P}, NFKB2) drives transcription or translation of Cytokine genes [nucleus]
15. (RELA {P}, NFKB2) drives transcription or translation of pri-miR-146a
16. Cytokine genes [nucleus] -> Monocyte and macrophage activation [nucleus]

Members (9): NFKB2, APOE, RELA, MIR146A, SPI1, IRAK1, TLR4, TRAF6, TLR2

Compounds: Lipopolysaccharide, HDL, ox-LDL

Diagram labels: Nucleus
References:
- Li K et al. (2015) Apolipoprotein E enhances microRNA-146a in monocytes and macrophages to suppress nuclear factor-κB-driven inflammation and atherosclerosis. Circ Res. PMID 25904598
- Raffai RL (2018) MicroRNA-146a& hematopoiesis: friend or foe in atherosclerosis. Noncoding RNA Investig. PMID 30101215